Organism: Cenchrus purpureus
Source: MapMan bin assignment (PLAZA 5.0)

Genes assigned to this bin (2):
- GWHGAORA024863
- GWHGAORA060298

MapMan bin: Chromatin organisation > nucleosome remodeling > SWR1 chromatin remodeling complex > ATPase component PIE1
Identifier: 12.4.4.1
Parent bin: Chromatin organisation > nucleosome remodeling > SWR1 chromatin remodeling complex
